Chlorella Ohadii GEM (fayazsoleymani/c_ohadii_GEM): L-lysine biosynthesis V
Organism: Chlorella ohadii
3 reactions and 8 genes.
The model file names no subsystems; reactions are grouped by the subsystem or pathway that their identifiers have in BiGG, VMH, KEGG or MetaCyc, so a group may be only a fragment of its pathway.

reaction | equation | compartment | EC | gene rule | PMID
[LysW]-L-2-aminoadipate 6-phosphate reductase | LysW-Alpha-Aminoadipate-Phosphate + H+ + NADPH -> LysW-Alpha-Aminoadipate-Semialdehyde + phosphate + NADP+ | chloroplast | 1.2.1.103 | KAI7844703.1 | -
glyceraldehyde-3-phosphate dehydrogenase | H+ + NADPH + 3-phospho-D-glyceroyl phosphate -> D-glyceraldehyde 3-phosphate + phosphate + NADP+ | chloroplast | 1.2.1.13 | KAI7837751.1 | -
selenocysteine synthase | O-acetyl-L-serine [chloroplast] + hydrogen selenide [chloroplast] -> pmet_RXN-12726 [0] | several | 2.5.1.47 | KAI7844831.1 or KAI7845595.1 or KAI7838295.1 or KAI7835790.1 or KAI7840072.1 or KAI7843704.1 | -

Genes: KAI7844703.1, KAI7837751.1, KAI7844831.1, KAI7845595.1, KAI7838295.1, KAI7835790.1, KAI7840072.1, KAI7843704.1